Organism: Caldimicrobium thiodismutans TF1, genome GCF_001548275.1 (Thermodesulfobacteriota); 33 of 33 orthologous groups of one pathway present.

- RplA, Ribosomal protein L1 (COG0081): THC_RS00610 (WP_068511843.1, 240 aa)
- RplB, Ribosomal protein L2 (COG0090): THC_RS08395 (WP_068516080.1, 274 aa)
- RplC, Ribosomal protein L3 (COG0087): THC_RS08380 (WP_231938389.1, 209 aa)
- RplD, Ribosomal protein L4 (COG0088): THC_RS08385 (WP_068516075.1, 210 aa)
- RplE, Ribosomal protein L5 (COG0094): THC_RS08440 (WP_068516109.1, 178 aa)
- RplF, Ribosomal protein L6P/L9E (COG0097): THC_RS08455 (WP_068516117.1, 195 aa)
- RplI, Ribosomal protein L9 (COG0359): THC_RS04340 (WP_068513852.1, 148 aa)
- RplJ, Ribosomal protein L10 (COG0244): THC_RS00615 (WP_231938355.1, 176 aa)
- RplK, Ribosomal protein L11 (COG0080): THC_RS00605 (WP_068511840.1, 141 aa)
- RplL, Ribosomal protein L7/L12 (COG0222): THC_RS00620 (WP_068511846.1, 129 aa)
- RplM, Ribosomal protein L13 (COG0102): THC_RS08720 (WP_068516269.1, 148 aa)
- RplN, Ribosomal protein L14 (COG0093): THC_RS08430 (WP_068516102.1, 122 aa)
- RplO, Ribosomal protein L15 (COG0200): THC_RS08475 (WP_148638843.1, 153 aa)
- RplP, Ribosomal protein L16/L10AE (COG0197): THC_RS08415 (WP_068516093.1, 138 aa)
- RplQ, Ribosomal protein L17 (COG0203): THC_RS09235 (WP_082706403.1, 195 aa)
- RplR, Ribosomal protein L18 (COG0256): THC_RS08460 (WP_068516120.1, 128 aa)
- RplS, Ribosomal protein L19 (COG0335): THC_RS01265 (WP_068512198.1, 121 aa)
- RplT, Ribosomal protein L20 (COG0292): THC_RS06980 (WP_068515277.1, 118 aa)
- RplU, Ribosomal protein L21 (COG0261): THC_RS03380 (WP_068516604.1, 103 aa)
- RplV, Ribosomal protein L22 (COG0091): THC_RS08405 (WP_068516085.1, 117 aa)
- RplW, Ribosomal protein L23 (COG0089): THC_RS08390 (WP_068516078.1, 96 aa)
- RplX, Ribosomal protein L24 (COG0198): THC_RS08435 (WP_068516106.1, 122 aa)
- RplY, Ribosomal protein L25 (general stress protein Ctc) (COG1825): THC_RS04080 (WP_068513716.1, 194 aa)
- RpmA, Ribosomal protein L27 (COG0211): THC_RS03385 (WP_068513345.1, 84 aa)
- RpmB, Ribosomal protein L28 (COG0227): THC_RS02860 (WP_068513059.1, 65 aa)
- RpmC, Ribosomal protein L29 (COG0255): THC_RS08420 (WP_068516097.1, 67 aa)
- RpmD, Ribosomal protein L30/L7E (COG1841): THC_RS08470 (WP_068516124.1, 61 aa)
- RpmE, Ribosomal protein L31 (COG0254): THC_RS05340 (WP_068514398.1, 73 aa)
- RpmF, Ribosomal protein L32 (COG0333): THC_RS03760 (WP_068513557.1, 60 aa)
- RpmG, Ribosomal protein L33 (COG0267): THC_RS00585 (WP_068511828.1, 56 aa)
- RpmH, Ribosomal protein L34 (COG0230): THC_RS09055 (WP_068516455.1, 45 aa)
- RpmI, Ribosomal protein L35 (COG0291): THC_RS06985 (WP_068515279.1, 66 aa)
- RpmJ, Ribosomal protein L36 (COG0257): THC_RS08500 (WP_068516142.1, 37 aa)

Pathway or system: Ribosome 50S subunit.
